Reactions with no subsystem in Acholeplasma laidlawii PG 8A
Subsystem of EMBL GEMs Acholeplasma laidlawii PG 8A, a genome-scale metabolic model of Acholeplasma laidlawii PG 8A. It holds 9 reactions and 6 genes.

1. L-alanine dehydrogenase, EC 1.4.1.1
   H+ + NADH + Ammonium + Pyruvate → L-Alanine + H2O + NAD+  (cytosol)

2. Biomass reaction
   0.000215957 10-Formyltetrahydrofolate + 0.497466 L-Alanine + 0.000215957 S-Adenosyl-L-methionine + 0.286451 L-Arginine + 0.233442 L-Asparagine + 0.233442 L-Aspartate + 52.4155 ATP + 0.00504062 Calcium + 0.00504062 Chloride + 0.000557809 CoA + 9.68419e-05 Co2+ + 0.129292 CTP + 0.000686609 Cu2+ + 0.0886878 L-Cysteine + 0.0253397 DATP + 0.0261638 DCTP + 0.0261638 DGTP + 0.0253397 DTTP + 0.000215957 FAD + 0.00650293 Fe2+ + 0.00756142 Fe3+ + 0.254849 L-Glutamine + 0.254849 L-Glutamate + 0.59329 Glycine + 0.208303 GTP + 47.0666 H2O + 0.0917461 L-Histidine + 0.281354 L-Isoleucine + 0.189029 Potassium + 0.436303 L-Leucine + 0.332324 L-Lysine + 0.148832 L-Methionine + 0.00840103 Magnesium + 0.000215957 5,10-Methylenetetrahydrofolate + 0.000669178 Mn2+ + 9.68419e-05 Menaquinol 8 + 0.00177318 NAD+ + 0.000432883 NADP+ + 0.179414 L-Phenylalanine + 0.214074 L-Proline + 0.000215957 Pyridoxal 5'-phosphate + 0.000215957 Riboflavin + 0.208977 L-Serine + 0.004201 Sulfate + 0.000215957 5,6,7,8-Tetrahydrofolate + 0.000215957 Thiamine diphosphate + 0.245675 L-Threonine + 0.0550478 L-Tryptophan + 0.133541 L-Tyrosine + 0.0968419 Undecaprenyl-diphospho-N-acetylmuramoyl-(N-acetylglucosamine)-L-ala-D-glu-meso-2,6-diaminopimeloyl-D-ala-D-ala + 0.139553 UTP + 0.409798 L-Valine + 0.000330231 Zinc → 52.2462 ADP + 52.2462 H+ + 52.242 Phosphate + 0.749462 Diphosphate  (cytosol)

3. Glutathione peroxidase
   Oxidized glutathione + 2 H2O ⇌ 2 Reduced glutathione + Hydrogen peroxide  (extracellular space)
   Genes: WP_012242617.1

4. 3-ketoacyl-CoA thiolase, EC 2.3.1.9
   3-Oxododecanoyl-CoA + CoA → Acetyl-CoA + Decanoyl-CoA (n-C10:0CoA)  (cytosol)

5. Hydroxymethylglutaryl CoA synthase (ir), EC 2.3.3.10
   Acetoacetyl-CoA + Acetyl-CoA + H2O → CoA + H+ + Hydroxymethylglutaryl CoA  (cytosol)
   Genes: WP_012242181.1

6. Hydroxymethylglutaryl CoA reductase (ir), EC 1.1.1.34
   2 H+ + 2 NADPH + Hydroxymethylglutaryl CoA → CoA + 2 NADP+ + R Mevalonate  (cytosol)
   Genes: WP_012242180.1

7. Nicotinate phosphoribosyltransferase
   Nicotinate D-ribonucleotide + Diphosphate ⇌ H+ + Nicotinate + 5-Phospho-alpha-D-ribose 1-diphosphate  (cytosol)

8. Phosphoglucosamine mutase, EC 5.4.2.10
   D-Glucosamine 6-phosphate → D-Glucosamine 1-phosphate  (cytosol)
   Genes: WP_012242978.1

9. Phosphoglycerate mutase, EC 5.4.2.12
   3-Phospho-D-glycerate ⇌ D-Glycerate 2-phosphate  (cytosol)
   Genes: WP_012242352.1 or WP_012242632.1

Genes: WP_012242617.1, WP_012242180.1, WP_012242181.1, WP_012242978.1, WP_012242352.1, WP_012242632.1